Tetrahydrofolate interconversion in Thioalkalivibrio denitrificans

Class: One-carbon metabolism. Proteins placed by automatic annotation (unreviewed entries).

Member: glycine hydroxymethyltransferase (EC 2.1.2.1). Genes: glyA (B1C78_07220, A0A1V3NJF0)
  (6R)-5,10-methylene-5,6,7,8-tetrahydrofolate + glycine + H2O = (6S)-5,6,7,8-tetrahydrofolate + L-serine [RHEA:15481]
Member: methylenetetrahydrofolate reductase (NADH) (EC 1.5.1.54); methylenetetrahydrofolate reductase [NAD(P)H] (EC 1.5.1.20). Genes: B1C78_01640 (A0A1V3NTV7)
  (6S)-5-methyl-5,6,7,8-tetrahydrofolate + NAD(+) = (6R)-5,10-methylene-5,6,7,8-tetrahydrofolate + NADH + H(+) [RHEA:19821]
Member: methylenetetrahydrofolate dehydrogenase (NADP(+)) (EC 1.5.1.5); methenyltetrahydrofolate cyclohydrolase (EC 3.5.4.9). Genes: folD (B1C78_00905, A0A1V3NUP2)
  (6R)-5,10-methylene-5,6,7,8-tetrahydrofolate + NADP(+) = (6R)-5,10-methenyltetrahydrofolate + NADPH [RHEA:22812]
  (6R)-5,10-methenyltetrahydrofolate + H2O = (6R)-10-formyltetrahydrofolate + H(+) [RHEA:23700]
